Porphyrin metabolism - Komagataeibacter rhaeticus
KEGG pathway kre00860
Organism: Komagataeibacter rhaeticus (Prokaryotes > Bacteria > Alphaproteobacteria > Komagataeibacter)
Derived from the reference map by orthology, which does not show that the pathway is active here.
Class: Metabolism > Metabolism of cofactors and vitamins

Cobalamin biosynthesis, cobyrinate a,c-diamide => cobalamin (module M00122, complete in this genome)
1. Cob(II)yrinate a,c diamide => Adenosyl cobyrinate a,c diamide. 2 ATP + 2 Cob(II)yrinate a,c diamide + [Reduced NADPH---hemoprotein reductase] <=> 2 Triphosphate + 2 Adenosyl cobyrinate a,c diamide + [Oxidized NADPH---hemoprotein reductase] (R12184, EC 2.5.1.17). Catalysed by cob(I)alamin adenosyltransferase: GWK63_10605; cob(I)alamin adenosyltransferase: cobO (GWK63_11560).
2. Adenosyl cobyrinate a,c diamide => Adenosyl cobyrinate hexaamide. Adenosyl cobyrinate a,c diamide + 4 L-Glutamine + 4 ATP + 4 H2O <=> Adenosyl cobyrinate hexaamide + 4 L-Glutamate + 4 Orthophosphate + 4 ADP (R05225, EC 6.3.5.10). Catalysed by adenosylcobyric acid synthase: GWK63_11555.
3. Adenosyl cobyrinate hexaamide => Adenosyl cobinamide. ATP + Adenosyl cobyrinate hexaamide + (R)-1-Aminopropan-2-ol <=> ADP + Orthophosphate + Adenosyl cobinamide (R07302, EC 6.3.1.10). Catalysed by adenosylcobinamide-phosphate synthase: cobD (GWK63_11550).
4. Adenosyl cobinamide => Adenosyl cobinamide phosphate. Adenosyl cobinamide + ATP <=> Adenosyl cobinamide phosphate + ADP (R05221, EC 2.7.1.156). Catalysed by adenosylcobinamide kinase / adenosylcobinamide-phosphate guanylyltransferase: cobU (GWK63_11565). Alternatively: Adenosyl cobinamide + GTP <=> Adenosyl cobinamide phosphate + GDP (R06558, EC 2.7.1.156). Catalysed by adenosylcobinamide kinase / adenosylcobinamide-phosphate guanylyltransferase: cobU.
- Alternative to steps 3-4: Adenosyl cobyrinate hexaamide => Adenosyl cobinamide phosphate. Adenosyl cobyrinate hexaamide + D-1-Aminopropan-2-ol O-phosphate + ATP <=> Adenosyl cobinamide phosphate + ADP + Orthophosphate (R06529, EC 6.3.1.10). Catalysed by adenosylcobinamide-phosphate synthase: cobD.
5. Adenosyl cobinamide phosphate => Adenosine-GDP-cobinamide. Adenosyl cobinamide phosphate + GTP <=> Adenosine-GDP-cobinamide + Diphosphate (R05222, EC 2.7.7.62). Catalysed by adenosylcobinamide kinase / adenosylcobinamide-phosphate guanylyltransferase: cobU.
6. New starting compound: Dimethylbenzimidazole => N1-(5-Phospho-alpha-D-ribosyl)-5,6-dimethylbenzimidazole. Nicotinate D-ribonucleotide + Dimethylbenzimidazole <=> Nicotinate + N1-(5-Phospho-alpha-D-ribosyl)-5,6-dimethylbenzimidazole + H+ (R04148, EC 2.4.2.21). Catalysed by nicotinate-nucleotide--dimethylbenzimidazole phosphoribosyltransferase: cobT (GWK63_11570).
7. N1-(5-Phospho-alpha-D-ribosyl)-5,6-dimethylbenzimidazole => alpha-Ribazole. N1-(5-Phospho-alpha-D-ribosyl)-5,6-dimethylbenzimidazole + H2O <=> alpha-Ribazole + Orthophosphate (R04594, EC 3.1.3.73). Catalysed by alpha-ribazole phosphatase: GWK63_00375, GWK63_11580.
8. Adenosine-GDP-cobinamide + alpha-Ribazole => Cobamide coenzyme. Cobamide coenzyme + GMP <=> Adenosine-GDP-cobinamide + alpha-Ribazole (R05223, EC 2.7.8.26). Catalysed by adenosylcobinamide-GDP ribazoletransferase: cobS (GWK63_11575).

Cobalamin biosynthesis, anaerobic, uroporphyrinogen III => sirohydrochlorin => cobyrinate a,c-diamide (module M00924, partly present)
1. Uroporphyrinogen III => Precorrin 2. 2 S-Adenosyl-L-methionine + Uroporphyrinogen III <=> 2 S-Adenosyl-L-homocysteine + Precorrin 2 (R03194, EC 2.1.1.107). Catalysed by uroporphyrin-III C-methyltransferase / precorrin-2 dehydrogenase / sirohydrochlorin ferrochelatase: cobA (GWK63_13515).
2. Precorrin 2 => Sirohydrochlorin. Precorrin 2 + NAD+ <=> Sirohydrochlorin + NADH + H+ (R03947, EC 1.3.1.76). Catalysed by uroporphyrin-III C-methyltransferase / precorrin-2 dehydrogenase / sirohydrochlorin ferrochelatase: cobA.
3. Sirohydrochlorin => Cobalt-sirohydrochlorin. Reaction R05807. No gene is listed for this step.
4. Cobalt-sirohydrochlorin => Cobalt-factor III. Cobalt-sirohydrochlorin + S-Adenosyl-L-methionine <=> Cobalt-factor III + S-Adenosyl-L-homocysteine (R05808, EC 2.1.1.151). Catalysed by precorrin-2/cobalt-factor-2 C20-methyltransferase: GWK63_00925.
5. Cobalt-factor III => Cobalt-precorrin 4. S-Adenosyl-L-methionine + Cobalt-factor III + Reduced acceptor <=> S-Adenosyl-L-homocysteine + Cobalt-precorrin 4 + Acceptor (R11580, EC 2.1.1.272). Catalysed by precorrin-3B C17-methyltransferase / cobalt-factor III methyltransferase: cobJ (GWK63_00920).
6. Cobalt-precorrin 4 => Cobalt-precorrin 5A. Cobalt-precorrin 4 + S-Adenosyl-L-methionine <=> Cobalt-precorrin 5A + S-Adenosyl-L-homocysteine (R05810, EC 2.1.1.271). Catalysed by precorrin-4/cobalt-precorrin-4 C11-methyltransferase: cobM (GWK63_00900).
7. Cobalt-precorrin 5A => Cobalt-precorrin 5B. Cobalt-precorrin 5A + H2O <=> Cobalt-precorrin 5B + Acetaldehyde (R07772, EC 3.7.1.12). Catalysed by cobalt-precorrin 5A hydrolase: GWK63_00905.
8. Cobalt-precorrin 5B => Cobalt-precorrin 6. Cobalt-precorrin 5B + S-Adenosyl-L-methionine <=> Cobalt-precorrin 6 + S-Adenosyl-L-homocysteine (R07773, EC 2.1.1.195). Catalysed by cobalt-precorrin-5B (C1)-methyltransferase: GWK63_00895.
9. Cobalt-precorrin 6 => Cobalt-dihydro-precorrin 6. Cobalt-precorrin 6 + NADH + H+ <=> Cobalt-dihydro-precorrin 6 + NAD+ (R05812, EC 1.3.1.106). Catalysed by precorrin-6A/cobalt-precorrin-6A reductase: GWK63_00915.
10. Cobalt-dihydro-precorrin 6 => Cobalt-precorrin 7. Cobalt-dihydro-precorrin 6 + S-Adenosyl-L-methionine <=> Cobalt-precorrin 7 + S-Adenosyl-L-homocysteine + CO2 (R07774, EC 2.1.1.196). Catalysed by precorrin-6B C5,15-methyltransferase / cobalt-precorrin-6B C5,C15-methyltransferase: GWK63_00910.
11. Cobalt-precorrin 7 => Cobalt-precorrin 8. Cobalt-precorrin 7 + S-Adenosyl-L-methionine <=> Cobalt-precorrin 8 + S-Adenosyl-L-homocysteine (R07775, EC 2.1.1.289). Catalysed by precorrin-6B C5,15-methyltransferase / cobalt-precorrin-6B C5,C15-methyltransferase: GWK63_00910.
12. Cobalt-precorrin 8 <=> Cobyrinate (R05814, EC 5.4.99.60). Catalysed by precorrin-8X/cobalt-precorrin-8 methylmutase: GWK63_00930.
13. Cobyrinate => Cob(II)yrinate a,c diamide. Cobyrinate + 2 L-Glutamine + 2 ATP + 2 H2O <=> Cob(II)yrinate a,c diamide + 2 L-Glutamate + 2 ADP + 2 Orthophosphate (R05815, EC 6.3.5.11). Catalysed by cobyrinic acid a,c-diamide synthase: GWK63_00890.

Cobalamin biosynthesis, aerobic, uroporphyrinogen III => precorrin 2 => cobyrinate a,c-diamide (module M00925, partly present)
1. Uroporphyrinogen III => Precorrin 2. Reaction R03194 (cobA), as in step 1 of module M00924.
2. Precorrin 2 => Precorrin 3A. S-Adenosyl-L-methionine + Precorrin 2 <=> S-Adenosyl-L-homocysteine + Precorrin 3A + H+ (R03948, EC 2.1.1.130). Catalysed by precorrin-2/cobalt-factor-2 C20-methyltransferase: GWK63_00925.
3. Precorrin 3A => Precorrin 3B. Precorrin 3A + Oxygen + NADH + H+ <=> Precorrin 3B + NAD+ + H2O (R05217, EC 1.14.13.83). Catalysed by precorrin-3B synthase: cobG (GWK63_00935).
4. Precorrin 3B => Precorrin 4. S-Adenosyl-L-methionine + Precorrin 3B <=> S-Adenosyl-L-homocysteine + Precorrin 4 (R05180, EC 2.1.1.131). Catalysed by precorrin-3B C17-methyltransferase / cobalt-factor III methyltransferase: cobJ.
5. Precorrin 4 => Precorrin 5. S-Adenosyl-L-methionine + Precorrin 4 <=> S-Adenosyl-L-homocysteine + Precorrin 5 (R05181, EC 2.1.1.133). Catalysed by precorrin-4/cobalt-precorrin-4 C11-methyltransferase: cobM.
6. Precorrin 5 => Precorrin 6X. Reaction R05219. No gene is listed for this step.
7. Precorrin 6X => Precorrin 6Y. Precorrin 6Y + NADP+ <=> Precorrin 6X + NADPH + H+ (R05150, EC 1.3.1.54). Catalysed by precorrin-6A/cobalt-precorrin-6A reductase: GWK63_00915.
8. Precorrin 6Y => Precorrin 8X. 2 S-Adenosyl-L-methionine + Precorrin 6Y <=> 2 S-Adenosyl-L-homocysteine + Precorrin 8X + CO2 (R05149, EC 2.1.1.132). Catalysed by precorrin-6B C5,15-methyltransferase / cobalt-precorrin-6B C5,C15-methyltransferase: GWK63_00910.
9. Precorrin 8X <=> Hydrogenobyrinate (R05177, EC 5.4.99.61). Catalysed by precorrin-8X/cobalt-precorrin-8 methylmutase: GWK63_00930.
10. Hydrogenobyrinate => Hydrogenobyrinate a,c diamide. Hydrogenobyrinate + 2 L-Glutamine + 2 ATP + 2 H2O <=> Hydrogenobyrinate a,c diamide + 2 Orthophosphate + 2 L-Glutamate + 2 ADP (R05224, EC 6.3.5.9). Catalysed by cobyrinic acid a,c-diamide synthase: GWK63_00890.
11. Hydrogenobyrinate a,c diamide => Cob(II)yrinate a,c diamide. Hydrogenobyrinate a,c diamide + Cobalt ion + ATP + H2O <=> Cob(II)yrinate a,c diamide + Orthophosphate + ADP + H+ (R05227, EC 6.6.1.2). Catalysed by cobaltochelatase CobN: cobN (GWK63_00940); cobaltochelatase CobS: cobS (GWK63_08440); cobaltochelatase CobT: GWK63_08435.

Heme biosynthesis, plants and bacteria, glutamate => heme (module M00121, partly present)
1. L-Glutamate => L-Glutamyl-tRNA(Glu). tRNA(Glu) + L-Glutamate + ATP <=> L-Glutamyl-tRNA(Glu) + Diphosphate + AMP (R05578, EC 6.1.1.17). Catalysed by glutamyl-tRNA synthetase: GWK63_03320, GWK63_12125.
2. L-Glutamyl-tRNA(Glu) => (S)-4-Amino-5-oxopentanoate. Reaction R04109. No gene is listed for this step.
3. (S)-4-Amino-5-oxopentanoate => 5-Aminolevulinate. Reaction R02272. No gene is listed for this step.
4. 5-Aminolevulinate => Porphobilinogen. 2 5-Aminolevulinate <=> Porphobilinogen + 2 H2O (R00036, EC 4.2.1.24). Catalysed by porphobilinogen synthase: hemB (GWK63_08705).
5. Porphobilinogen => Hydroxymethylbilane. 4 Porphobilinogen + H2O <=> Hydroxymethylbilane + 4 Ammonia (R00084, EC 2.5.1.61). Catalysed by hydroxymethylbilane synthase: hemC (GWK63_03825).
6. Hydroxymethylbilane => Uroporphyrinogen III. Hydroxymethylbilane <=> Uroporphyrinogen III + H2O (R03165, EC 4.2.1.75). Catalysed by uroporphyrinogen-III synthase: GWK63_03830.
7. Uroporphyrinogen III => Coproporphyrinogen III. Uroporphyrinogen III <=> Coproporphyrinogen III + 4 CO2 (R03197, EC 4.1.1.37). Catalysed by uroporphyrinogen decarboxylase: GWK63_14615.
8. Coproporphyrinogen III => Protoporphyrinogen IX. Coproporphyrinogen III + Oxygen <=> Protoporphyrinogen IX + 2 CO2 + 2 H2O (R03220, EC 1.3.3.3). Catalysed by coproporphyrinogen III oxidase: hemF (GWK63_03870). Alternatively: Coproporphyrinogen III + 2 S-Adenosyl-L-methionine <=> Protoporphyrinogen IX + 2 CO2 + 2 L-Methionine + 2 5'-Deoxyadenosine (R06895, EC 1.3.98.3). Catalysed by oxygen-independent coproporphyrinogen III oxidase: hemN (GWK63_00020).
9. Protoporphyrinogen IX => Protoporphyrin. Protoporphyrinogen IX + 3 Acceptor <=> Protoporphyrin + 3 Reduced acceptor (R12605, EC 1.3.99.-). Catalysed by protoporphyrinogen IX oxidase: hemJ (GWK63_14605).
10. Protoporphyrin => Heme. Protoporphyrin + Fe2+ <=> Heme + 2 H+ (R00310, EC 4.98.1.1). Catalysed by protoporphyrin/coproporphyrin ferrochelatase: GWK63_00525.

Further reactions
- Coproporphyrin III => Fe-coproporphyrin III. Fe-coproporphyrin III + 2 H+ <=> Coproporphyrin III + Fe2+ (R11329, EC 4.99.1.9). Catalysed by protoporphyrin/coproporphyrin ferrochelatase: GWK63_00525.
- Glycine => 5-Aminolevulinate. Succinyl-CoA + Glycine <=> 5-Aminolevulinate + CoA + CO2 (R00830, EC 2.3.1.37). Catalysed by 5-aminolevulinate synthase: hemA (GWK63_02965).
- Sirohydrochlorin => Siroheme. Siroheme + 2 H+ <=> Fe2+ + Sirohydrochlorin (R02864, EC 4.99.1.4). Catalysed by uroporphyrin-III C-methyltransferase / precorrin-2 dehydrogenase / sirohydrochlorin ferrochelatase: cobA.
- Cob(I)yrinate a,c diamide => Adenosyl cobyrinate a,c diamide. Cob(I)yrinate a,c diamide + ATP <=> Adenosyl cobyrinate a,c diamide + Triphosphate (R05220, EC 2.5.1.17). Catalysed by cob(I)alamin adenosyltransferase: GWK63_10605; cob(I)alamin adenosyltransferase: cobO.
- Uroporphyrinogen I => Coproporphyrinogen I. Uroporphyrinogen I <=> Coproporphyrinogen I + 4 CO2 (R04972, EC 4.1.1.37). Catalysed by uroporphyrinogen decarboxylase: GWK63_14615.
- Fe2+ => Fe3+. Oxygen + 4 Fe2+ + 4 H+ <=> 4 Fe3+ + 2 H2O (R00078, EC 1.16.3.1). Catalysed by bacterioferritin: GWK63_03005, bfr (GWK63_06270).
- Heme => Heme O. Heme + H2O + trans,trans-Farnesyl diphosphate <=> Heme O + Diphosphate (R07411, EC 2.5.1.141). Catalysed by heme o synthase: GWK63_03750.
- Heme O => Heme A. Heme O + H2O + 2 Acceptor <=> Heme A + 2 Reduced acceptor (R07412, EC 1.17.99.9). Catalysed by heme a synthase: GWK63_00540.
- Cob(I)alamin => Cobamide coenzyme. ATP + Cob(I)alamin <=> Triphosphate + Cobamide coenzyme (R01492, EC 2.5.1.17). Catalysed by cob(I)alamin adenosyltransferase: GWK63_10605; cob(I)alamin adenosyltransferase: cobO.
- Cobinamide => Adenosyl cobinamide. ATP + Cobinamide <=> Triphosphate + Adenosyl cobinamide (R07268, EC 2.5.1.17). Catalysed by cob(I)alamin adenosyltransferase: GWK63_10605; cob(I)alamin adenosyltransferase: cobO.

Modules complete in this genome
- Cobalamin biosynthesis, cobyrinate a,c-diamide => cobalamin (M00122)
